(R)-pantothenate biosynthesis in Paramagnetospirillum marisnigri

Class: Cofactor biosynthesis. Proteins placed by automatic annotation (unreviewed entries).

Sub-pathway: (R)-pantoate from 3-methyl-2-oxobutanoate
Step 1 of 2: 3-methyl-2-oxobutanoate hydroxymethyltransferase (EC 2.1.2.11). Genes: panB (A6A04_11075, A0A178MWJ0)
  (6R)-5,10-methylene-5,6,7,8-tetrahydrofolate + 3-methyl-2-oxobutanoate + H2O = 2-dehydropantoate + (6S)-5,6,7,8-tetrahydrofolate [RHEA:11824]
Step 2 of 2: 2-dehydropantoate 2-reductase (EC 1.1.1.169). Genes: A6A04_09960 (A0A178M445)
  (R)-pantoate + NADP(+) = 2-dehydropantoate + NADPH + H(+) [RHEA:16233]

Sub-pathway: beta-alanine from L-aspartate
Step 1 of 1: aspartate 1-decarboxylase (EC 4.1.1.11). Genes: panD (A6A04_03535, A0A178MKS4)
  L-aspartate + H(+) = beta-alanine + CO2 [RHEA:19497]

Sub-pathway: (R)-pantothenate from (R)-pantoate and beta-alanine
Step 1 of 1: pantoate--beta-alanine ligase (AMP-forming) (EC 6.3.2.1). Genes: panC (A6A04_11080, A0A178MWV5)
  (R)-pantoate + beta-alanine + ATP = (R)-pantothenate + AMP + diphosphate + H(+) [RHEA:10912]
